One subsystem of Gut microbiome atlas model msp_1185, a genome-scale metabolic model of unclassified Clostridiales 2 (metagenomic species pangenome msp_1185): 6 reactions.
The model file names no subsystems; reactions are grouped by the subsystem or pathway that their identifiers have in BiGG, VMH, KEGG or MetaCyc, so a group may be only a fragment of its pathway.

reaction | equation | compartment | EC | gene rule | PMID
butyraldehyde:NAD+ oxidoreductase (CoA-acetylating) | NAD + CoA + Butanal => NADH + H+ + Butyryl-CoA | cytosol | 1.2.1.10, 1.2.1.57 | - | -
4-Hydroxybutanoate:NAD+ oxidoreductase | NADH + H+ + 4-Oxobutanoate => NAD + 4-Hydroxybutanoate | cytosol | 1.1.1.61 | - | -
acetyl-CoA: 4-hydroxybutanoate CoA transferase | Acetyl-CoA + 4-Hydroxybutanoate <=> Acetate + 4-Hydroxybutyryl-CoA | cytosol | 2.8.3.- | - | -
4-hydroxybutyryl-CoA dehydratase | 4-Hydroxybutyryl-CoA <=> H2O + 3-Butenoyl-CoA | cytosol | 4.2.1.120 | - | -
Vinylacetyl-CoA delta3-delta2-isomerase | 3-Butenoyl-CoA <=> Crotonyl-CoA | cytosol | 5.3.3.3 | - | -
ATP:butyrate 1-phosphotransferase | ADP + Butanoylphosphate => ATP + H+ + Butyrate | cytosol | 2.7.2.7 | - | -

Subsystem: Butanoate metabolism